EMBL GEMs Mycobacterium neoaurum VKM Ac 1815D: Pentose and glucuronate interconversions
Organism: Mycobacterium neoaurum VKM Ac 1815D
3 reactions and 2 genes.
The model file names no subsystems; reactions are grouped by the subsystem or pathway that their identifiers have in BiGG, VMH, KEGG or MetaCyc, so a group may be only a fragment of its pathway.

reaction | equation | compartment | EC | gene rule | PMID
Rbtt2: Ribitol transport in via proton symporter | H+ [extracellular space] + Ribitol [extracellular space] => H+ [cytosol] + Ribitol [cytosol] | several | - | - | -
RBTDG: Ribitol dehydrogenase | NAD+ + Ribitol <=> H+ + NADH + D-Ribulose | cytosol | 1.1.1.56 | MyAD_RS13855 [WP_019512891_1] | -
RBK_Dr: RBK Dr | ATP + D-Ribulose => ADP + H+ + D-Ribulose 5-phosphate | cytosol | 2.7.1.16, 2.7.1.47 | MyAD_RS11315 [WP_019513079_1] | -